Pathway: Chemical carcinogenesis - receptor activation - Mastomys coucha (southern multimammate mouse)
KEGG pathway mcoc05207
Organism: Mastomys coucha (southern multimammate mouse) (Eukaryotes > Animals > Mammals > Rodents)
Derived from the reference map by orthology, which does not show that the pathway is active here.
Class: Human Diseases > Cancer: overview

Interactions and regulation (reference wiring, genes placed by orthology)
Key: -> activation, -| inhibition, => induced expression, =| repressed expression, --- binding, -+- dissociation, ..> indirect effect, -/- lost interaction, ... state change.
Nicotine -> Chrna7; Chrna4/Chrnb2; Chrna3/Chrnb4; Chrna3/Chrnb2
Chrna4/Chrnb2 -> Jak2
Jak2 -> Stat3
Stat3 => Ikbke; Ccnd1
Chrna7 -> Arrb2/Arrb1; Jak2
Arrb2/Arrb1 -> Src
Src -> Raf1
Raf1 -> Rb1
Rb1 -/- E2f1
E2f1 => Birc5; Xiap; Cdc6; Cdc25a
4-(N-Nitrosomethylamino)-1-(3-pyridyl)-1-butanone -> Chrna7; Chrna4/Chrnb2; Chrna3/Chrnb4; Chrna3/Chrnb2
N'-Nitrosonornicotine -> Chrna7; Chrna4/Chrnb2; Chrna3/Chrnb4; Chrna3/Chrnb2
Calcium cation -> Pik3cb group (Pik3cb, Pik3ca, Pik3cd, Pik3r2, Pik3r1, Pik3r3); Kras/Nras
Pik3cb group -> Phosphatidylinositol-3,4,5-trisphosphate
Phosphatidylinositol-3,4,5-trisphosphate -> Akt1/Akt2/Akt3
Akt1/Akt2/Akt3 -> Mtor; Nfkb1/Rela; Birc5
Kras/Nras -> Raf1
Raf1 -> Map2k1/Map2k2 (phosphorylation)
Map2k1/Map2k2 -> Mapk6/Mapk1/Mapk3 (phosphorylation)
Mapk6/Mapk1/Mapk3 -> Fos; Jun; Myc; Bcl2
Serotonin -> Prkca/Prkcb/Prkcg (indirect effect)
Prkca/Prkcb/Prkcg -> Raf1
Bombesin -> Prkca/Prkcb/Prkcg (indirect effect)
L-Adrenaline -> Adrb1/Adrb2/Adrb3
Adrb1/Adrb2/Adrb3 -> 116091495 [GNAS]/116091496 [GNAS]; Gnai2/Gnai3/116097497 [GNAI]
Gnai2/Gnai3/116097497 [GNAI] -> Pik3cb group
Akt1/Akt2/Akt3 -| Bad (phosphorylation)
116091495 [GNAS]/116091496 [GNAS] -> Adcy1 group (Adcy1, Adcy2, Adcy3, Adcy4, Adcy5, Adcy6, Adcy7, Adcy8, Adcy9)
Adcy1 group -> 3',5'-Cyclic AMP
3',5'-Cyclic AMP -> Prkaca/Prkacb
Prkaca/Prkacb -> Creb1 group (Creb1, Atf2, Atf4, Creb3l3, Creb3l1, Creb3l4, Creb3, Creb3l2, Creb5, Atf6b) (phosphorylation)
L-Noradrenaline -> Adrb1/Adrb2/Adrb3
Nicotine -> Adrb1/Adrb2/Adrb3; Chrna9
Chrna9 -> Pik3cb group
Pik3cb group -> Rps6ka6 group (Rps6ka6, Rps6ka3, Rps6ka1, 116079208 [RPS6KA])
Akt1/Akt2/Akt3 -> Esr1/Esr2 (phosphorylation)
Rps6ka6 group -> Esr1/Esr2
4-(N-Nitrosomethylamino)-1-(3-pyridyl)-1-butanone -> Adrb1/Adrb2/Adrb3; Chrna9
Bisphenol A -> Esr1/Esr2
Esr1/Esr2 -> Src
Src -> Kras/Nras
Mapk6/Mapk1/Mapk3 -> Esr1/Esr2 (phosphorylation)
Estradiol-17beta -> Esr1/Esr2
Bisphenol A -> Egfr
Egfr -> Grb2
Grb2 -> Sos1/Sos2
Sos1/Sos2 -> Kras/Nras
the complex of Vdr/Fos/Jun + Esr1/Esr2 => Chrna9; Ccnd3
Arsenite/Sodium arsenite -> Egfr
Egfr -> Pik3cb group
Akt1/Akt2/Akt3 -> Mtor (indirect effect)
Mtor -| Eif4ebp1 (phosphorylation)
Mtor -> Rps6kb1/Rps6kb2 (phosphorylation)
Progesterone -> Paqr7/Paqr8/Paqr5; Pgr; Ar
Paqr7/Paqr8/Paqr5 -> Pik3cb group
Medroxyprogesterone acetate -> Paqr7/Paqr8/Paqr5; the complex of Pgr + Src; Pgr; Ar
the complex of Pgr + Src -> Pik3cb group; Grb2
Pgr => Ccnd1; Tnfsf11; Stat5b/116078736 [STAT5A]; Bcl6; Klf5; Klf4; Wnt1; Notch2; Jag1
Esr1/Esr2 => Egf; Fgf20 group (Fgf20, Fgf22, Fgf18, Fgf10, Fgf17, Fgf9, Fgf7, Fgf16, Fgf6, Fgf3, Fgf4, Fgf8); Dll1/Dll4/Dll3
2,3,7,8-Tetrachlorodibenzodioxin -> Ahr
Benzo[a]pyrene -> Ahr
Hexachlorobenzene -> Ahr
3,3',4,4',5-Pentachlorobiphenyl -> Ahr
DDT -> Nr1i3
the complex of Ahr + Arnt => 116071961 [CYP1A1]; 116079592 [CYP1B1]; Ephx1 group (Ephx1, Ephx2, Ephx3, Ephx4); Gstm3 group (Gstm3, Mgst2, Mgst1, Mgst3, Gsto1, 116072429 [GST], 116073113 [GST], 116073652 [GST], 116074573 [GST], 116075113 [GST], 116075114 [GST], 116075218 [GST], 116088230 [GST], 116088231 [GST], 116088234 [GST], 116089092 [GST], 116089388 [GST], 116093606 [GST], 116093607 [GST], 116093608 [GST], 116093609 [GST], 116093611 [GST], 116093612 [GST], 116094251 [GST], 116103975 [GST]); 116070579 [UGT] group (116070579 [UGT], 116070582 [UGT], 116070584 [UGT], 116070587 [UGT], 116071424 [UGT], 116088731 [UGT], 116088733 [UGT], 116104579 [UGT]); 116100420 [CYP2B]/116101862 [CYP2B]/116101866 [CYP2B]
Bis(2-ethylhexyl)phthalate -> Ppara
Di(2-ethylhexyl) adipate -> Ppara
Nafenopin -> Ppara
Clofibrate -> Ppara
Phenobarbital -> Nr1i3
Gemfibrozil -> Ppara
Trichloroacetate -> Ppara
the complex of Nr1i3 + Rxra/Rxrb/Rxrg => 116100420 [CYP2B]/116101862 [CYP2B]/116101866 [CYP2B]; 116070965 [CYP3A] group (116070965 [CYP3A], 116071005 [CYP3A], 116071007 [CYP3A], 116104705 [CYP3A], 116104706 [CYP3A], 116104707 [CYP3A]); 116071961 [CYP1A1]/116071962 [CYP1A2]
Ppara --- Rxra/Rxrb/Rxrg

Genes
116070579: UDP-glucuronosyltransferase 2B1-like isoform X1 [K00699; EC 2.4.1.17]
116070582: UDP-glucuronosyltransferase 2B17 isoform X1 [K00699; EC 2.4.1.17]
116070584: UDP-glucuronosyltransferase 2A3 isoform X1 [K00699; EC 2.4.1.17]
116070587: UDP-glucuronosyltransferase 2A2 isoform X1 [K00699; EC 2.4.1.17]
116071424: UDP-glucuronosyltransferase 2B31-like [K00699; EC 2.4.1.17]
116088731: UDP-glucuronosyltransferase 1-2 isoform X1 [K00699; EC 2.4.1.17]
116088733: UDP-glucuronosyltransferase 1-3-like [K00699; EC 2.4.1.17]
116104579: UDP-glucuronosyltransferase 2B31-like [K00699; EC 2.4.1.17]
116072429: glutathione S-transferase alpha-2-like [K00799; EC 2.5.1.18]
116073113: glutathione S-transferase A4 [K00799; EC 2.5.1.18]
116073652: glutathione S-transferase A1 [K00799; EC 2.5.1.18]
116074573: glutathione S-transferase theta-3 [K00799; EC 2.5.1.18]
116075113: glutathione S-transferase theta-1 isoform X1 [K00799; EC 2.5.1.18]
116075114: glutathione S-transferase theta-4 [K00799; EC 2.5.1.18]
116075218: glutathione S-transferase theta-2 [K00799; EC 2.5.1.18]
116088230: glutathione S-transferase alpha-3-like [K00799; EC 2.5.1.18]
116088231: glutathione S-transferase alpha-5 [K00799; EC 2.5.1.18]
116088234: glutathione S-transferase A6 isoform X1 [K00799; EC 2.5.1.18]
116089092: glutathione S-transferase alpha-5-like [K00799; EC 2.5.1.18]
116089388: glutathione S-transferase-like [K00799; EC 2.5.1.18]
Gstm3 (116093604): glutathione S-transferase Mu 3 [K00799; EC 2.5.1.18]
116093606: glutathione S-transferase Mu 1 isoform X1 [K00799; EC 2.5.1.18]
116093607: glutathione S-transferase Mu 1 [K00799; EC 2.5.1.18]
116093608: glutathione S-transferase Mu 7 [K00799; EC 2.5.1.18]
116093609: glutathione S-transferase Mu 6 [K00799; EC 2.5.1.18]
116093611: glutathione S-transferase Mu 2 [K00799; EC 2.5.1.18]
116093612: glutathione S-transferase Mu 3 [K00799; EC 2.5.1.18]
Mgst2 (116094014): microsomal glutathione S-transferase 2 isoform X1 [K00799; EC 2.5.1.18]
116094251: LOW QUALITY PROTEIN: glutathione S-transferase Mu 2-like [K00799; EC 2.5.1.18]
Mgst1 (116099738): microsomal glutathione S-transferase 1 [K00799; EC 2.5.1.18]
Mgst3 (116103068): microsomal glutathione S-transferase 3 [K00799; EC 2.5.1.18]
Gsto1 (116103974): glutathione S-transferase omega-1 isoform X1 [K00799; EC 2.5.1.18]
116103975: glutathione S-transferase omega-2 [K00799; EC 2.5.1.18]
Pik3cb (116073929): phosphatidylinositol 4,5-bisphosphate 3-kinase catalytic subunit beta isoform isoform X1 [K00922; EC 2.7.1.153]
Pik3ca (116095058): phosphatidylinositol 4,5-bisphosphate 3-kinase catalytic subunit alpha isoform isoform X1 [K00922; EC 2.7.1.153]
Pik3cd (116097037): phosphatidylinositol 4,5-bisphosphate 3-kinase catalytic subunit delta isoform isoform X1 [K00922; EC 2.7.1.153]
Ephx1 (116096986): epoxide hydrolase 1 [K01253; EC 3.3.2.9]
Bad (116103467): bcl2-associated agonist of cell death isoform X1 [K02158]
Bcl2 (116097315): apoptosis regulator Bcl-2 [K02161]
Cdc6 (116078461): cell division control protein 6 homolog [K02213]
Nfkb1 (116093825): nuclear factor NF-kappa-B p105 subunit isoform X1 [K02580]
Pik3r2 (116069491): phosphatidylinositol 3-kinase regulatory subunit beta [K02649]
Pik3r1 (116083721): phosphatidylinositol 3-kinase regulatory subunit alpha isoform X1 [K02649]
Pik3r3 (116096465): phosphatidylinositol 3-kinase regulatory subunit gamma isoform X1 [K02649]
Prkca (116076783): protein kinase C alpha type isoform X1 [K02677; EC 2.7.11.13]
Sos1 (116080813): son of sevenless homolog 1 [K03099]
Sos2 (116080934): son of sevenless homolog 2 isoform X1 [K03099]
Wnt1 (116082044): proto-oncogene Wnt-1 [K03209]
Hsp90ab1 (116074367): heat shock protein HSP 90-beta [K04079]
Hsp90aa1 (116081114): heat shock protein HSP 90-alpha [K04079]
Adrb1 (116104027): beta-1 adrenergic receptor [K04141]
Adrb2 (116087679): beta-2 adrenergic receptor [K04142]
Adrb3 (116071273): beta-3 adrenergic receptor [K04143]
116067850: voltage-dependent calcium channel P/Q type alpha-1A [K04344]
Prkaca (116069698): cAMP-dependent protein kinase catalytic subunit alpha isoform X1 [K04345; EC 2.7.11.11]
Prkacb (116093928): cAMP-dependent protein kinase catalytic subunit beta isoform X1 [K04345; EC 2.7.11.11]
Egf (116093773): pro-epidermal growth factor [K04357]
Fgf20 (116071359): fibroblast growth factor 20 [K04358]
Fgf22 (116076064): fibroblast growth factor 22 isoform X1 [K04358]
Fgf18 (116078435): fibroblast growth factor 18 [K04358]
Fgf10 (116083356): fibroblast growth factor 10 [K04358]
Fgf17 (116084437): fibroblast growth factor 17 isoform X1 [K04358]
Fgf9 (116084719): fibroblast growth factor 9 [K04358]
Fgf7 (116090856): fibroblast growth factor 7 [K04358]
Fgf16 (116093940): fibroblast growth factor 16 [K04358]
Fgf6 (116098343): fibroblast growth factor 6 [K04358]
Fgf3 (116100989): fibroblast growth factor 3 [K04358]
Fgf4 (116100990): fibroblast growth factor 4 [K04358]
Fgf8 (116101280): fibroblast growth factor 8 isoform X1 [K04358]
Egfr (116071392): epidermal growth factor receptor [K04361; EC 2.7.10.1]
Grb2 (116076719): growth factor receptor-bound protein 2 [K04364]
Raf1 (116099433): RAF proto-oncogene serine/threonine-protein kinase isoform X1 [K04366; EC 2.7.11.1]
Map2k1 (116073764): dual specificity mitogen-activated protein kinase kinase 1 [K04368; EC 2.7.12.2]
Map2k2 (116076013): dual specificity mitogen-activated protein kinase kinase 2 isoform X1 [K04369; EC 2.7.12.2]
Mapk6 (116073648): mitogen-activated protein kinase 6 [K04371; EC 2.7.11.24]
Mapk1 (116085641): mitogen-activated protein kinase 1 [K04371; EC 2.7.11.24]
Mapk3 (116102969): mitogen-activated protein kinase 3 [K04371; EC 2.7.11.24]
116079208: ribosomal protein S6 kinase alpha-2 isoform X1 [K04373; EC 2.7.11.1]
Rps6ka6 (116088229): ribosomal protein S6 kinase alpha-6 isoform X1 [K04373; EC 2.7.11.1]
Rps6ka3 (116090108): ribosomal protein S6 kinase alpha-3 [K04373; EC 2.7.11.1]
Rps6ka1 (116095781): ribosomal protein S6 kinase alpha-1 [K04373; EC 2.7.11.1]
Atf4 (116076129): cyclic AMP-dependent transcription factor ATF-4 [K04374]
Myc (116082253): myc proto-oncogene protein [K04377]
Fos (116080518): proto-oncogene c-Fos [K04379]
Arrb2 (116077020): beta-arrestin-2 isoform X1 [K04439]
Arrb1 (116102626): beta-arrestin-1 isoform X1 [K04439]
Jak2 (116103711): tyrosine-protein kinase JAK2 isoform X1 [K04447; EC 2.7.10.2]
Jun (116096245): transcription factor AP-1 [K04448]
Atf2 (116091666): cyclic AMP-dependent transcription factor ATF-2 [K04450]
Akt1 (116079779): RAC-alpha serine/threonine-protein kinase [K04456; EC 2.7.11.1]
Akt2 (116101889): RAC-beta serine/threonine-protein kinase [K04456; EC 2.7.11.1]
Akt3 (116104026): RAC-gamma serine/threonine-protein kinase isoform X1 [K04456; EC 2.7.11.1]
Ccnd1 (116103285): G1/S-specific cyclin-D1 isoform X1 [K04503]
Gnai2 (116072321): guanine nucleotide-binding protein G(i) subunit alpha-2 [K04630]
Gnai3 (116093617): guanine nucleotide-binding protein G(i) subunit alpha [K04630]
116097497: guanine nucleotide-binding protein G(i) subunit alpha-1 [K04630]
116091495: guanine nucleotide-binding protein G(s) subunit alpha isoforms short isoform X1 [K04632]
116091496: neuroendocrine secretory protein 55 [K04632]
Rps6kb1 (116079205): ribosomal protein S6 kinase beta-1 isoform X1 [K04688; EC 2.7.11.1]
Rps6kb2 (116103319): ribosomal protein S6 kinase beta-2 isoform X1 [K04688; EC 2.7.11.1]
Stat3 (116076801): signal transducer and activator of transcription 3 isoform X1 [K04692]
Xiap (116079101): E3 ubiquitin-protein ligase XIAP [K04725; EC 2.3.2.27]
Rela (116103403): transcription factor p65 isoform X1 [K04735]
Chrna3 (116072912): nicotinic acetylcholine receptor alpha-3 [K04805]
Chrna4 (116091553): nicotinic acetylcholine receptor alpha-4 [K04806]
Chrna7 (116102330): neuronal acetylcholine receptor subunit alpha-7 [K04809]
Chrna9 (116069802): nicotinic acetylcholine receptor alpha-9 [K04810]
Chrnb2 (116093187): nicotinic acetylcholine receptor beta-2 [K04813]
Chrnb4 (116072233): nicotinic acetylcholine receptor beta-4 [K04815]
Cacna1b (116089786): voltage-dependent N-type calcium channel subunit alpha-1B isoform X1 [K04849]
Cacna1c (116099482): voltage-dependent L-type calcium channel subunit alpha-1C isoform X1 [K04850]
Cacna1d (116084337): voltage-dependent L-type calcium channel subunit alpha-1D isoform X1 [K04851]
Cacna1f (116102419): voltage-dependent L-type calcium channel subunit alpha-1F isoform X1 [K04853]
Cacna1s (116069682): voltage-dependent L-type calcium channel subunit alpha-1S [K04857]
116074720: vascular endothelial growth factor A [K05448]
Tnfsf11 (116084439): tumor necrosis factor ligand superfamily member 11 isoform X1 [K05473]
Src (116091289): proto-oncogene tyrosine-protein kinase Src isoform X1 [K05704; EC 2.7.10.2]
Creb1 (116088513): cyclic AMP-responsive element-binding protein 1 isoform X1 [K05870]
Dll1 (116078288): delta-like protein 1 [K06051]
Dll4 (116090720): delta-like protein 4 [K06051]
Dll3 (116101907): delta-like protein 3 [K06051]
Jag1 (116091010): protein jagged-1 [K06052]
Rb1 (116085075): retinoblastoma-associated protein [K06618]
Cdc25a (116072801): M-phase inducer phosphatase 1 isoform X1 [K06645; EC 3.1.3.48]
Mtor (116097015): serine/threonine-protein kinase mTOR isoform X1 [K07203; EC 2.7.11.1]
Eif4ebp1 (116069093): eukaryotic translation initiation factor 4E-binding protein 1 [K07205]
Ikbke (116098877): inhibitor of nuclear factor kappa-B kinase subunit epsilon [K07211; EC 2.7.11.10]
Ppara (116077376): peroxisome proliferator-activated receptor alpha [K07294]
116071961: cytochrome P450 1A1 [K07408; EC 1.14.14.1]
116071962: cytochrome P450 1A2 [K07409; EC 1.14.14.1]
116079592: cytochrome P450 1B1 [K07410; EC 1.14.14.1]
116100420: cytochrome P450 2B1-like [K07412; EC 1.14.14.1]
116101862: cytochrome P450 2B1 [K07412; EC 1.14.14.1]
116101866: cytochrome P450 2B19 isoform X1 [K07412; EC 1.14.14.1]
116070965: cytochrome P450 3A13 [K07424; EC 1.14.14.1]
116071005: cytochrome P450 3A25 isoform X1 [K07424; EC 1.14.14.1]
116071007: cytochrome P450 3A9-like [K07424; EC 1.14.14.1]
116104705: cytochrome P450 3A11-like [K07424; EC 1.14.14.1]
116104706: cytochrome P450 3A11-like [K07424; EC 1.14.14.1]
116104707: cytochrome P450 3A25-like [K07424; EC 1.14.14.1]
Kras (116099791): GTPase KRas isoform X1 [K07827]
Nras (116093530): GTPase NRas [K07828]
Adcy1 (116069116): adenylate cyclase type 1 [K08041; EC 4.6.1.1]
Adcy2 (116083593): adenylate cyclase type 2 isoform X1 [K08042; EC 4.6.1.1]
Adcy3 (116079663): adenylate cyclase type 3 isoform X1 [K08043; EC 4.6.1.1]
Adcy4 (116084111): adenylate cyclase type 4 isoform X1 [K08044; EC 4.6.1.1]
Adcy5 (116085856): adenylate cyclase type 5 [K08045; EC 4.6.1.1]
Adcy6 (116079067): adenylate cyclase type 6 [K08046; EC 4.6.1.1]
Adcy7 (116069817): adenylate cyclase type 7 isoform X1 [K08047; EC 4.6.1.1]
Adcy8 (116082049): adenylate cyclase type 8 isoform X1 [K08048; EC 4.6.1.1]
Adcy9 (116084214): adenylate cyclase type 9 isoform X1 [K08049; EC 4.6.1.1]
Rxra (116089888): retinoic acid receptor RXR-alpha isoform X1 [K08524]
Rxrb (116074254): retinoic acid receptor RXR-beta isoform X1 [K08525]
Rxrg (116103078): retinoic acid receptor RXR-gamma isoform X1 [K08526]
Vdr (116078840): vitamin D3 receptor [K08539]
Nr1i3 (116096832): nuclear receptor subfamily 1 group I member 3 [K08541]
Esr1 (116078810): estrogen receptor [K08550]
Esr2 (116079837): estrogen receptor beta [K08551]
Pgr (116072942): progesterone receptor [K08556]
Ar (116088782): androgen receptor [K08557]
Ephx2 (116084507): bifunctional epoxide hydrolase 2 isoform X1 [K08726; EC 3.3.2.10, 3.1.3.76]
Birc5 (116078576): baculoviral IAP repeat-containing protein 5 [K08731]
Creb5 (116098936): cyclic AMP-responsive element-binding protein 5 isoform X1 [K09047]
Creb3l3 (116076210): cyclic AMP-responsive element-binding protein 3-like protein 3 [K09048]
Creb3l1 (116090490): cyclic AMP-responsive element-binding protein 3-like protein 1 [K09048]
Creb3l4 (116093212): cyclic AMP-responsive element-binding protein 3-like protein 4 isoform X1 [K09048]
Creb3 (116095903): cyclic AMP-responsive element-binding protein 3 [K09048]
Creb3l2 (116098735): cyclic AMP-responsive element-binding protein 3-like protein 2 isoform X1 [K09048]
Atf6b (116075007): cyclic AMP-dependent transcription factor ATF-6 beta [K09049]
Ahr (116079762): aryl hydrocarbon receptor [K09093]
Arnt (116093411): aryl hydrocarbon receptor nuclear translocator isoform X1 [K09097]
Klf5 (116084619): Krueppel-like factor 5 isoform X1 [K09206]
Hsp90b1 (116075702): endoplasmin [K09487]
Ccnd3 (116075067): G1/S-specific cyclin-D3 [K10152]
116078736: signal transducer and activator of transcription 5A [K11223]
Stat5b (116078734): signal transducer and activator of transcription 5B [K11224]
Kpnb1 (116077210): importin subunit beta-1 [K14293]
Kpna6 (116096716): importin subunit alpha-7 isoform X1 [K15042]
Kpna7 (116068745): importin subunit alpha-8 isoform X1 [K15043]
Kpna2 (116078757): importin subunit alpha-1 [K15043]
116083841: LOW QUALITY PROTEIN: importin subunit alpha-1-like [K15043]
Bcl6 (116085757): B-cell lymphoma 6 protein [K15618]
Ptges3 (116076123): prostaglandin E synthase 3 [K15730; EC 5.3.99.3]
E2f1 (116091213): transcription factor E2F1 [K17454]
Aipl1 (116077510): AH receptor-interacting protein [K17767]
Aip (116103314): AH receptor-interacting protein [K17767]
Klf4 (116096036): Krueppel-like factor 4 [K17846]
Fgf2 (116095116): fibroblast growth factor 2 isoform X1 [K18497]
Prkcb (116102917): protein kinase C beta type isoform X1 [K19662; EC 2.7.11.13]
Prkcg (116101512): protein kinase C gamma type isoform X1 [K19663; EC 2.7.11.13]
Notch2 (116093487): neurogenic locus notch homolog protein 2 [K20994]
Ephx3 (116076366): epoxide hydrolase 3 isoform X1 [K22368; EC 3.3.2.10]
Ephx4 (116070786): epoxide hydrolase 4 [K22369; EC 3.3.-.-]
Kpna3 (116085368): importin subunit alpha-4 [K23583]
Kpna4 (116092989): importin subunit alpha-3 isoform X1 [K23583]
Kpna1 (116085870): importin subunit alpha-5 [K23940]
Paqr7 (116096813): membrane progestin receptor alpha [K25039]
Paqr8 (116088226): membrane progestin receptor beta [K25040]
Paqr5 (116073942): membrane progestin receptor gamma [K25041]
